# Biosynthesis of unsaturated fatty acids - Sinomonas atrocyanea
KEGG pathway satk01040
Organism: Sinomonas atrocyanea (Prokaryotes > Bacteria > Actinomycetota > Sinomonas)
The steps and any description are KEGG's general ones. This genome's genes are matched to them by orthology.
Class: Metabolism > Lipid metabolism

## Reactions
* (6Z,9Z,12Z,15Z,18Z,21Z)-Tetracosahexaenoyl-CoA => (2E,6Z,9Z,12Z,15Z,18Z,21Z)-Tetracosaheptaenoyl-CoA. (6Z,9Z,12Z,15Z,18Z,21Z)-Tetracosahexaenoyl-CoA + Oxygen <=> (2E,6Z,9Z,12Z,15Z,18Z,21Z)-Tetracosaheptaenoyl-CoA + Hydrogen peroxide (R07934, EC 1.3.3.6). Catalysed by acyl-CoA oxidase: SA2016_2013.
* (6Z,9Z,12Z,15Z,18Z)-Tetracosapentaenoyl-CoA => (2E,6Z,9Z,12Z,15Z,18Z)-Tetracosahexaenoyl-CoA. (6Z,9Z,12Z,15Z,18Z)-Tetracosapentaenoyl-CoA + Oxygen <=> (2E,6Z,9Z,12Z,15Z,18Z)-Tetracosahexaenoyl-CoA + Hydrogen peroxide (R07950, EC 1.3.3.6). Catalysed by acyl-CoA oxidase: SA2016_2013.
* Palmitoyl-CoA => Hexadecanoic acid. Palmitoyl-CoA + H2O <=> CoA + Hexadecanoic acid (R01274, EC 3.1.2.2, 3.1.2.20, 3.1.2.-). Catalysed by acyl-CoA thioesterase I: SA2016_2568, SA2016_2745; acyl-CoA thioesterase II: SA2016_2351.
